A KEGG organism pathway
Organism: Clostridium cochlearium (Prokaryotes > Bacteria > Clostridia > Clostridium)
Genes are placed on KEGG's reference pathway by orthology. The organism may not use every step.

Reactions
* Acetyl-CoA => Acetoacetyl-CoA. 2 Acetyl-CoA <=> CoA + Acetoacetyl-CoA (R00238, EC 2.3.1.9). Catalysed by acetyl-CoA C-acetyltransferase: thlA (SAMEA4530647_0169).
* Glycine => Ammonia. Glycine + Tetrahydrofolate + NAD+ <=> 5,10-Methylenetetrahydrofolate + Ammonia + CO2 + NADH + H+ (R01221, EC 1.4.1.27). Catalysed by dihydrolipoyl dehydrogenase: pdhD (SAMEA4530647_1810).
* L-Glutamate => L-threo-3-Methylaspartate. L-threo-3-Methylaspartate <=> L-Glutamate (R00262, EC 5.4.99.1). Catalysed by methylaspartate mutase sigma subunit: mutS_3 (SAMEA4530647_2262); methylaspartate mutase epsilon subunit: mutE (SAMEA4530647_2260).
* L-threo-3-Methylaspartate => Mesaconate. L-threo-3-Methylaspartate <=> Mesaconate + Ammonia (R03696, EC 4.3.1.2). Catalysed by methylaspartate ammonia-lyase: SAMEA4530647_2259.
* L-Glutamate => L-Glutamine. ATP + L-Glutamate + Ammonia <=> ADP + Orthophosphate + L-Glutamine (R00253, EC 6.3.1.2). Catalysed by glutamine synthetase: glnA (SAMEA4530647_2400).
* D-Glycerate => 2-Phospho-D-glycerate. D-Glycerate + ATP <=> 2-Phospho-D-glycerate + ADP (R08572, EC 2.7.1.165). Catalysed by glycerate 2-kinase: glxK (SAMEA4530647_0592).

Name of this pathway: Glyoxylate and dicarboxylate metabolism - Clostridium cochlearium
KEGG pathway ccoh00630
Class: Metabolism > Carbohydrate metabolism
